# Steroid biosynthesis - Halophilic archaeon
KEGG pathway hah00100
Organism: Halophilic archaeon (Prokaryotes > Archaea > Methanobacteriota > unclassified Halobacteriales)
Genes are placed on KEGG's reference pathway by orthology. The organism may not use every step.
Class: Metabolism > Lipid metabolism

[Reactions]
trans,trans-Farnesyl diphosphate => Presqualene diphosphate. 2 trans,trans-Farnesyl diphosphate <=> Diphosphate + Presqualene diphosphate (R00702, EC 2.5.1.21). Catalysed by farnesyl-diphosphate farnesyltransferase: Halar_1461.
Presqualene diphosphate => Squalene. Presqualene diphosphate + NADPH + H+ <=> Diphosphate + Squalene + NADP+ (R02872, EC 2.5.1.21). Catalysed by farnesyl-diphosphate farnesyltransferase: Halar_1461.
